Thyroid hormone biosynthesis in Aptenodytes forsteri

Class: Hormone biosynthesis. Proteins placed by automatic annotation (unreviewed entries).

Member: NAD(P)H oxidase (H2O2-forming) (EC 1.6.3.1). Genes: AS27_00657 (A0A087QWD7)
  NADH + O2 + H(+) = H2O2 + NAD(+) [RHEA:11264]
  NADPH + O2 + H(+) = H2O2 + NADP(+) [RHEA:11260]
